# Prodigiosin biosynthesis - Serratia liquefaciens
KEGG pathway slq00333
Organism: Serratia liquefaciens (Prokaryotes > Bacteria > Enterobacteria > Serratia)
Projected from a reference pathway through KEGG orthologs, so not all of it need apply to this organism.
Only part of this genome's gene assignments is listed here.
Class: Metabolism > Biosynthesis of other secondary metabolites

## Reactions
* Malonyl-CoA => Dodecanoyl-[acyl-carrier protein]. Malonyl-CoA + Acetyl-CoA <=> Dodecanoyl-[acyl-carrier protein] (R11671). Catalysed by 3-oxoacyl-[acyl-carrier protein] reductase: M495_00400, M495_00435, M495_02460, fabG (M495_03790), fabG (M495_09175), M495_12040, M495_19410, M495_22345; [acyl-carrier-protein] S-malonyltransferase: M495_09170.
